Coenzyme A biosynthesis in [Ruminococcus] lactaris ATCC 29176

Class: Cofactor biosynthesis. Proteins placed by automatic annotation (unreviewed entries).

Sub-pathway: CoA from (R)-pantothenate
Step 1 of 5: pantothenate kinase (EC 2.7.1.33). Genes: coaX (RUMLAC_01111, B5CNS1)
  (R)-pantothenate + ATP = (R)-4'-phosphopantothenate + ADP + H(+) [RHEA:16373]
Step 3 of 5: phosphopantothenoylcysteine decarboxylase (EC 4.1.1.36); phosphopantothenate--cysteine ligase (CTP) (EC 6.3.2.5). Genes: coaBC (RUMLAC_01110, B5CNS0)
  N-[(R)-4-phosphopantothenoyl]-L-cysteine + H(+) = (R)-4'-phosphopantetheine + CO2 [RHEA:16793]
  (R)-4'-phosphopantothenate + L-cysteine + CTP = N-[(R)-4-phosphopantothenoyl]-L-cysteine + CMP + diphosphate + H(+) [RHEA:19397]
Step 4 of 5: pantetheine-phosphate adenylyltransferase (EC 2.7.7.3). Genes: coaD (RUMLAC_00403, B5CLS9)
  (R)-4'-phosphopantetheine + ATP + H(+) = 3'-dephospho-CoA + diphosphate [RHEA:19801]
Step 5 of 5: dephospho-CoA kinase (EC 2.7.1.24). Genes: coaE (RUMLAC_01937, B5CR37)
  3'-dephospho-CoA + ATP = ADP + CoA + H(+) [RHEA:18245]
